A KEGG organism pathway
Organism: Paraburkholderia megapolitana (Prokaryotes > Bacteria > Betaproteobacteria > Paraburkholderia)
The steps and any description are KEGG's general ones. This genome's genes are matched to them by orthology.

## Reaction sequence 1 (genes listed for only part of it)
1) L-Leucine <=> 4-Methyl-2-oxopentanoate. L-Leucine + 2-Oxoglutarate <=> 4-Methyl-2-oxopentanoate + L-Glutamate (R01090, EC 2.6.1.42). Catalysed by branched-chain amino acid aminotransferase: FNZ07_29995.
2) 4-Methyl-2-oxopentanoate + Enzyme N6-(lipoyl)lysine => [Dihydrolipoyllysine-residue (2-methylpropanoyl)transferase] S-(3-methylbutanoyl)dihydrolipoyllysine. Reaction R07601 then R07602. No gene is listed for this step.
3) [Dihydrolipoyllysine-residue (2-methylpropanoyl)transferase] S-(3-methylbutanoyl)dihydrolipoyllysine => 3-Methylbutanoyl-CoA + Enzyme N6-(dihydrolipoyl)lysine. Reaction R04097. No gene is listed for this step.
4) Enzyme N6-(dihydrolipoyl)lysine => Enzyme N6-(lipoyl)lysine. Enzyme N6-(dihydrolipoyl)lysine + NAD+ <=> Enzyme N6-(lipoyl)lysine + NADH + H+ (R07618, EC 1.8.1.4). Catalysed by dihydrolipoyl dehydrogenase: lpdA (FNZ07_21385), lpdA (FNZ07_25420).
5) From the product of step 3: 3-Methylbutanoyl-CoA => 3-Methylcrotonyl-CoA. 3-Methylbutanoyl-CoA + FAD <=> 3-Methylcrotonyl-CoA + FADH2 (R04095, EC 1.3.8.4, 1.3.8.7). Catalysed by acyl-CoA dehydrogenase: FNZ07_05310, FNZ07_19915, FNZ07_21770, FNZ07_28845, FNZ07_30155; isovaleryl-CoA dehydrogenase: FNZ07_01195, FNZ07_29010.
6) 3-Methylcrotonyl-CoA => 3-Methylglutaconyl-CoA. ATP + 3-Methylcrotonyl-CoA + HCO3- <=> ADP + Orthophosphate + 3-Methylglutaconyl-CoA (R04138, EC 6.4.1.4). Catalysed by 3-methylcrotonyl-CoA carboxylase alpha subunit: FNZ07_01180; 3-methylcrotonyl-CoA carboxylase beta subunit: FNZ07_01190, FNZ07_01775.
7) 3-Methylglutaconyl-CoA <=> (S)-3-Hydroxy-3-methylglutaryl-CoA. (S)-3-Hydroxy-3-methylglutaryl-CoA <=> 3-Methylglutaconyl-CoA + H2O (R02085, EC 4.2.1.18). Catalysed by methylglutaconyl-CoA hydratase: FNZ07_01185.
8) (S)-3-Hydroxy-3-methylglutaryl-CoA => Acetoacetate. (S)-3-Hydroxy-3-methylglutaryl-CoA <=> Acetyl-CoA + Acetoacetate (R01360, EC 4.1.3.4). Catalysed by hydroxymethylglutaryl-CoA lyase: FNZ07_14860.

## Further reactions
- L-Leucine <=> 4-Methyl-2-oxopentanoate. L-Leucine + H2O + NAD+ <=> 4-Methyl-2-oxopentanoate + Ammonia + NADH + H+ (R01088, EC 1.4.1.9). Catalysed by leucine dehydrogenase: FNZ07_06550.
- (S)-2-Methylbutanoyl-CoA => 2-Methylbut-2-enoyl-CoA. (S)-2-Methylbutanoyl-CoA + Acceptor <=> 2-Methylbut-2-enoyl-CoA + Reduced acceptor (R03172, EC 1.3.8.7). Catalysed by acyl-CoA dehydrogenase: FNZ07_05310, FNZ07_19915, FNZ07_21770, FNZ07_28845, FNZ07_30155.
- 2-Methylbut-2-enoyl-CoA => (2S,3S)-3-Hydroxy-2-methylbutanoyl-CoA. (2S,3S)-3-Hydroxy-2-methylbutanoyl-CoA <=> 2-Methylbut-2-enoyl-CoA + H2O (R04204, EC 4.2.1.17). Catalysed by enoyl-CoA hydratase: FNZ07_30985.
- 2-Methylacetoacetyl-CoA => Propanoyl-CoA + Acetyl-CoA. Propanoyl-CoA + Acetyl-CoA <=> CoA + 2-Methylacetoacetyl-CoA (R00927, EC 2.3.1.16). Catalysed by acetyl-CoA acyltransferase: FNZ07_22745, FNZ07_30515.
- Acetyl-CoA <=> Acetoacetyl-CoA. 2 Acetyl-CoA <=> CoA + Acetoacetyl-CoA (R00238, EC 2.3.1.16, 2.3.1.9). Catalysed by acetyl-CoA C-acetyltransferase: FNZ07_22745, FNZ07_14915, FNZ07_21550, FNZ07_22330, FNZ07_22360; acetyl-CoA acyltransferase: FNZ07_22745, FNZ07_30515.
- 2-Methylpropanoyl-CoA => 2-Methylprop-2-enoyl-CoA. 2-Methylpropanoyl-CoA + Acceptor <=> 2-Methylprop-2-enoyl-CoA + Reduced acceptor (R02661, EC 1.3.8.7). Catalysed by acyl-CoA dehydrogenase: FNZ07_05310, FNZ07_19915, FNZ07_21770, FNZ07_28845, FNZ07_30155.
- 2-Methylprop-2-enoyl-CoA => (S)-3-Hydroxyisobutyryl-CoA. 2-Methylprop-2-enoyl-CoA + H2O <=> (S)-3-Hydroxyisobutyryl-CoA (R04224, EC 4.2.1.17). Catalysed by enoyl-CoA hydratase: FNZ07_30985.
- (S)-3-Hydroxyisobutyrate <=> (S)-Methylmalonate semialdehyde. (S)-3-Hydroxyisobutyrate + NAD+ <=> (S)-Methylmalonate semialdehyde + NADH + H+ (R05066, EC 1.1.1.31). Catalysed by 3-hydroxyisobutyrate dehydrogenase: FNZ07_10955, mmsB (FNZ07_32860).
- (S)-Methylmalonate semialdehyde => Methylmalonate. (S)-Methylmalonate semialdehyde + NAD+ + H2O <=> Methylmalonate + NADH + H+ (R03869, EC 1.2.1.3). Catalysed by aldehyde dehydrogenase (NAD+): FNZ07_02345, FNZ07_13335, FNZ07_16440, FNZ07_18880.
- 3-Methylcrotonyl-CoA <=> 3-Hydroxyisovaleryl-CoA. 3-Hydroxyisovaleryl-CoA <=> 3-Methylcrotonyl-CoA + H2O (R04137, EC 4.2.1.17). Catalysed by enoyl-CoA hydratase: FNZ07_30985.
- Acetoacetate <=> Acetoacetyl-CoA. Succinyl-CoA + Acetoacetate <=> Succinate + Acetoacetyl-CoA (R00410, EC 2.8.3.5). Catalysed by 3-oxoacid CoA-transferase subunit A: FNZ07_26815; 3-oxoacid CoA-transferase subunit B: FNZ07_26810.
- L-Valine <=> 3-Methyl-2-oxobutanoic acid. L-Valine + 2-Oxoglutarate <=> 3-Methyl-2-oxobutanoic acid + L-Glutamate (R01214, EC 2.6.1.42). Catalysed by branched-chain amino acid aminotransferase: FNZ07_29995.
- L-Valine <=> 3-Methyl-2-oxobutanoic acid. L-Valine + H2O + NAD+ <=> 3-Methyl-2-oxobutanoic acid + Ammonia + NADH + H+ (R01434, EC 1.4.1.9). Catalysed by leucine dehydrogenase: FNZ07_06550.
- 2-Methyl-3-oxopropanoate => Propanoyl-CoA. 2-Methyl-3-oxopropanoate + CoA + NAD+ <=> Propanoyl-CoA + CO2 + NADH + H+ (R00922, EC 1.2.1.27). Catalysed by malonate-semialdehyde dehydrogenase (acetylating) / methylmalonate-semialdehyde dehydrogenase: FNZ07_32865, FNZ07_33275.
- L-Isoleucine <=> (S)-3-Methyl-2-oxopentanoic acid. L-Isoleucine + 2-Oxoglutarate <=> (S)-3-Methyl-2-oxopentanoic acid + L-Glutamate (R02199, EC 2.6.1.42). Catalysed by branched-chain amino acid aminotransferase: FNZ07_29995.
- L-3-Aminoisobutanoate <=> (S)-Methylmalonate semialdehyde. L-Alanine + (S)-Methylmalonate semialdehyde <=> Pyruvate + L-3-Aminoisobutanoate (R04187, EC 2.6.1.18). Catalysed by beta-alanine--pyruvate transaminase: FNZ07_07715, FNZ07_18495, FNZ07_19575.
- L-3-Aminoisobutanoate <=> (S)-Methylmalonate semialdehyde. L-3-Aminoisobutanoate + 2-Oxoglutarate <=> (S)-Methylmalonate semialdehyde + L-Glutamate (R04188, EC 2.6.1.22). Catalysed by 4-aminobutyrate aminotransferase / (S)-3-amino-2-methylpropionate transaminase / 5-aminovalerate transaminase: FNZ07_24535.

## Compounds on the reference map, across all species
Acetyl-CoA; Thiamin diphosphate; Succinyl-CoA; Propanoyl-CoA; L-Leucine; 3-Methyl-2-oxobutanoic acid; Acetoacetate; L-Valine; 4-Methyl-2-oxopentanoate; Acetoacetyl-CoA; 2-Methyl-3-oxopropanoate; (S)-3-Hydroxy-3-methylglutaryl-CoA; L-Isoleucine; 2-Methylpropanoyl-CoA; (S)-3-Methyl-2-oxopentanoic acid; (S)-Methylmalonyl-CoA; (R)-3-Amino-2-methylpropanoate; (R)-Methylmalonyl-CoA; Methylmalonate; 3-Methylbutanoyl-CoA; 3-Methylcrotonyl-CoA; 3-Methylglutaconyl-CoA; L-3-Aminoisobutanoate; 2-Methylacetoacetyl-CoA; 2-Methylbut-2-enoyl-CoA; 2-Methylprop-2-enoyl-CoA; (2S,3S)-3-Hydroxy-2-methylbutanoyl-CoA; Branched chain fatty acid; 3-Hydroxyisovaleryl-CoA; (S)-3-Hydroxyisobutyryl-CoA; (S)-3-Hydroxyisobutyrate; (S)-Methylmalonate semialdehyde; Enzyme N6-(lipoyl)lysine; Enzyme N6-(dihydrolipoyl)lysine; 3-Methyl-1-hydroxybutyl-ThPP; [Dihydrolipoyllysine-residue (2-methylpropanoyl)transferase] S-(3-methylbutanoyl)dihydrolipoyllysine; 2-Methyl-1-hydroxypropyl-ThPP; [Dihydrolipoyllysine-residue (2-methylpropanoyl)transferase] S-(2-methylpropanoyl)dihydrolipoyllysine; 2-Methyl-1-hydroxybutyl-ThPP; [Dihydrolipoyllysine-residue (2-methylpropanoyl)transferase] S-(2-methylbutanoyl)dihydrolipoyllysine; (S)-2-Methylbutanoyl-CoA; 3-Hydroxyisovalerate

This pathway is Valine, leucine and isoleucine degradation - Paraburkholderia megapolitana.
KEGG pathway pmeg00280
Class: Metabolism > Amino acid metabolism

## Related pathways
- Citrate cycle (TCA cycle); Pyrimidine metabolism; Valine, leucine and isoleucine biosynthesis; Propanoate metabolism; Terpenoid backbone biosynthesis
